Protein modification > phosphorylation > CMGC protein kinase superfamily > CDK protein kinase families > protein kinase (CDKB)
Olea europaea, MapMan bin assignment (PLAZA 5.0)

Identifier: 18.4.3.1.2
Parent bin: Protein modification > phosphorylation > CMGC protein kinase superfamily > CDK protein kinase families

Genes assigned to this bin (4):
- Oeu027191.2
- Oeu026919.1
- Oeu030366.1
- Oeu032528.1
